L-lysine degradation via saccharopine pathway in Flagellimonas meridianipacifica

Class: Amino-acid degradation. Proteins placed by automatic annotation (unreviewed entries).

Sub-pathway: glutaryl-CoA from L-lysine
Step 6 of 6: dihydrolipoyllysine-residue succinyltransferase (EC 2.3.1.61). Genes: CLV81_1652 (A0A2T0MJ86)
  N(6)-[(R)-dihydrolipoyl]-L-lysyl-[protein] + succinyl-CoA = N(6)-[(R)-S(8)-succinyldihydrolipoyl]-L-lysyl-[protein] + CoA [RHEA:15213]
